AGORA2 Acinetobacter lwoffii SH145: Nitrogen metabolism
Organism: Acinetobacter lwoffii SH145
10 reactions and 8 genes.

1. N-(Carboxyaminomethyl)urea aminohydrolase
   2 H+ + N-(Carboxyaminomethyl)urea <=> CO2 + N-(Aminomethyl)urea  (cytosol)
   Genes: alc [WP_004280253.1] or HMPREF0017_RS08005

2. N-(Aminomethyl)urea aminohydrolase
   H2O + N-(Aminomethyl)urea <=> N-(Hydroxymethyl)urea + Ammonium  (cytosol)
   Genes: alc [WP_004280253.1] or HMPREF0017_RS08005

3. carbamate hydro-lyase, EC 4.2.1.104
   Cyanate + H2O => Carbamate  (cytosol)
   Genes: WP_004280338.1 or HMPREF0017_RS08330
   MetaNetX MNXR17227

4. carbamate hydro-lyase, EC 4.2.1.104
   Carbamate + 2 H+ <=> CO2 + Ammonium  (cytosol)
   Genes: WP_004280338.1 or HMPREF0017_RS08330
   MetaNetX MNXR81877

5. Cyanate C-N-lyase
   Cyanate + H+ + Bicarbonate <=> Carbamate + CO2  (cytosol)
   Genes: WP_004280338.1 or HMPREF0017_RS08330

6. nitric oxide dioxygenase, EC 1.14.12.17
   NADH + 2 Nitric oxide + 2 O2 => H+ + NAD+ + 2 Nitrate  (cytosol)
   Genes: 575588.3.2449_87.peg
   MetaNetX MNXR3849

7. nitrate reductase NADH, EC 1.7.1.1
   H+ + NADH + Nitrate => H2O + NAD+ + Nitrite  (cytosol)
   Genes: 575588.3.1523_34.peg

8. nitrate reductase NADPH, EC 1.7.1.3
   H+ + NADPH + Nitrate => H2O + NADP+ + Nitrite  (cytosol)
   Genes: 575588.3.1523_34.peg
   MetaNetX MNXR6576

9. nitric oxide dioxygenase, EC 1.14.12.17
   NADPH + 2 Nitric oxide + 2 O2 => H+ + NADP+ + 2 Nitrate  (cytosol)
   Genes: 575588.3.2449_87.peg
   MetaNetX MNXR3850

10. Ureidoglycolate hydrolase, EC 3.5.3.19
   H2O + 2 H+ + (-)-Ureidoglycolate => CO2 + glyoxylate + 2 Ammonium  (cytosol)
   Genes: HMPREF0017_RS08010 or WP_004280254.1
   MetaNetX MNXR84388